Pathway: Glycosaminoglycan biosynthesis - chondroitin sulfate / dermatan sulfate - Manduca sexta (tobacco hornworm)
KEGG pathway msex00532
Organism: Manduca sexta (tobacco hornworm) (Eukaryotes > Animals > Insects > Lepidoptera)
Projected from a reference pathway through KEGG orthologs, so not all of it need apply to this organism.
Class: Metabolism > Glycan biosynthesis and metabolism

[Glycosaminoglycan biosynthesis, linkage tetrasaccharide (module M00057, complete in this genome)]
Step 1: [Protein]-L-serine => (Xyl)1 (Ser)1. UDP-D-xylose + [Protein]-L-serine <=> UDP + G00154 (R05925, EC 2.4.2.26). Catalysed by protein xylosyltransferase: oxt (115451851).
Step 2: (Xyl)1 (Ser)1 => (Gal)1 (Xyl)1 (Ser)1. UDP-D-galactose + G00154 <=> UDP + G00155 (R05926, EC 2.4.1.133). Catalysed by xylosylprotein 4-beta-galactosyltransferase: 115447086.
Step 3: (Gal)1 (Xyl)1 (Ser)1 => (Gal)2 (Xyl)1 (Ser)1. UDP-D-galactose + G00155 <=> UDP + G00156 (R05927, EC 2.4.1.134). Catalysed by galactosylxylosylprotein 3-beta-galactosyltransferase: beta3GalTII (115449198).
Step 4: (Gal)2 (Xyl)1 (Ser)1 => (Gal)2 (GlcA)1 (Xyl)1 (Ser)1. UDP-D-glucuronate + G00156 <=> UDP + G00157 (R05928, EC 2.4.1.135). Catalysed by galactosylgalactosylxylosylprotein 3-beta-glucuronosyltransferase 3: 119191930, 115452661.

[Glycosaminoglycan biosynthesis, chondroitin sulfate backbone (module M00058, partly present)]
Step 1: (Gal)2 (GlcA)1 (Xyl)1 (Ser)1 => (Gal)2 (GalNAc)1 (GlcA)1 (Xyl)1 (Ser)1. Reaction R05929. No gene is listed for this step.
Step 2: (Gal)2 (GalNAc)1 (GlcA)1 (Xyl)1 (Ser)1 => (Gal)2 (GalNAc)1 (GlcA)2 (Xyl)1 (Ser)1. UDP-D-glucuronate + G00158 <=> UDP + G00159 (R05931, EC 2.4.1.226). Catalysed by chondroitin polymerizing factor: Chpf (115445936); chondroitin sulfate synthase: Chsy (115445940).
Step 3: (Gal)2 (GalNAc)1 (GlcA)2 (Xyl)1 (Ser)1 => (Gal)2 (GalNAc)2 (GlcA)2 (Xyl)1 (Ser)1. UDP-N-acetyl-D-galactosamine + G00159 <=> UDP + G00160 (R05932, EC 2.4.1.175). Catalysed by chondroitin polymerizing factor: Chpf; chondroitin sulfate synthase: Chsy.

[Other genes on the map]
* 115448128: carbohydrate sulfotransferase 11 [K01017; EC 2.8.2.5]

[Modules complete in this genome]
* Glycosaminoglycan biosynthesis, linkage tetrasaccharide (M00057)
